One subsystem of EMBL GEMs Xanthomonas citri pv vignicola CFBP7111, a genome-scale metabolic model of Xanthomonas citri pv vignicola CFBP7111: 6 reactions and 4 genes.
The model file names no subsystems; reactions are grouped by the subsystem or pathway that their identifiers have in BiGG, VMH, KEGG or MetaCyc, so a group may be only a fragment of its pathway.

1. Acyl Carrier Protein Synthase, EC 3.6.1.-
   CoA + H2O => 2 H+ + Pantetheine 4'-phosphate + Adenosine 3',5'-bisphosphate  (cytosol)
   Genes: WP_040092233.1

2. Hydroxymethylpyrimidine kinase (CTP)
   4-Amino-5-hydroxymethyl-2-methylpyrimidine + CTP => 4-Amino-2-methyl-5-phosphomethylpyrimidine + CDP + H+  (cytosol)
   Genes: WP_089095560.1

3. Hydroxymethylpyrimidine kinase (UTP)
   4-Amino-5-hydroxymethyl-2-methylpyrimidine + UTP => 4-Amino-2-methyl-5-phosphomethylpyrimidine + H+ + UDP  (cytosol)
   Genes: WP_089095560.1

4. Hydroxymethylpyrimidine kinase (GTP)
   4-Amino-5-hydroxymethyl-2-methylpyrimidine + GTP => 4-Amino-2-methyl-5-phosphomethylpyrimidine + GDP + H+  (cytosol)
   Genes: WP_089095560.1

5. 2C-methyl-D-erythritol 2,4 cyclodiphosphate dehydratase
   2-C-methyl-D-erythritol 2,4-cyclodiphosphate + H+ + Ferredoxin (reduced form 4:2) => 1-hydroxy-2-methyl-2-(E)-butenyl 4-diphosphate + H2O + Ferredoxin (oxidized form 4:2)  (cytosol)
   Genes: WP_007965749.1

6. Phosphopantothenate-cysteine ligase, EC 6.3.2.5
   D-4'-Phosphopantothenate + CTP + L-Cysteine => N-((R)-4-Phosphopantothenoyl)-L-cysteine + CDP + H+ + Phosphate  (cytosol)
   Genes: WP_057660414.1

Subsystem: Vitamins and Cofactor Biosynthesis